phaeogem Schizocladia ischiensis: photosynthesis light reactions
Organism: Schizocladia ischiensis
3 reactions and 9 genes.

reaction | equation | compartment | EC | gene rule | PMID
1.18.1.2-RXN: NADP+:ferredoxin oxidoreductase | NADP+ + H+ + 2 a reduced ferredoxin [iron-sulfur] cluster <-> 2 an oxidized ferredoxin [iron-sulfur] cluster + NADPH | extracellular | - | (S_ischiensis_contig3_9143_1) or (S_ischiensis_contig1_980_1) or (S_ischiensis_contig71_18526_1) or (S_ischiensis_contig2_5274_1) | -
PLASTOQUINOL--PLASTOCYANIN-REDUCTASE-RXN: Q-cycle | a plastoquinol [cytosol] + 2 an oxidized plastocyanin [cytosol] + 2 H+ [extracellular] -> a plastoquinone [cytosol] + 2 a reduced plastocyanin [cytosol] + 4 H+ [cytosol] | several | - | S_ischiensis_contig9_20512_1 | -
PSII-RXN: H2O:plastoquinone reductase (light-dependent) | hν [cytosol] + 2 a plastoquinone [cytosol] + 4 H+ [extracellular] + 2 H2O [cytosol] -> dioxygen [cytosol] + 2 a plastoquinol [cytosol] + 4 H+ [cytosol] | several | - | (S_ischiensis_contig110_2411_1) or (S_ischiensis_contig1_46_1) or (S_ischiensis_contig11_2001_1) or (S_ischiensis_contig110_2412_1) | -